# alpha-Linolenic acid metabolism - Salmo trutta (river trout)
KEGG pathway stru00592
Organism: Salmo trutta (river trout) (Eukaryotes > Animals > Fishes > other Teleostei)
Derived from the reference map by orthology, which does not show that the pathway is active here.
Class: Metabolism > Lipid metabolism

## Reactions
* OPC8-CoA => trans-2-Enoyl-OPC8-CoA. OPC8-CoA + FAD <=> trans-2-Enoyl-OPC8-CoA + FADH2 (R07888, EC 1.3.3.6). Catalysed by acyl-CoA oxidase: 115178807, acox3 (115198552), acox1 (115208632).
* 3-Oxo-OPC8-CoA => OPC6-CoA. OPC6-CoA + Acetyl-CoA <=> CoA + 3-Oxo-OPC8-CoA (R07891, EC 2.3.1.16). Catalysed by acetyl-CoA acyltransferase 1: acaa1 (115183174).
* OPC6-CoA => trans-2-Enoyl-OPC6-CoA. OPC6-CoA + FAD <=> trans-2-Enoyl-OPC6-CoA + FADH2 (R07892, EC 1.3.3.6). Catalysed by acyl-CoA oxidase: 115178807, acox3, acox1.
* 3-Oxo-OPC6-CoA => OPC4-CoA. OPC4-CoA + Acetyl-CoA <=> CoA + 3-Oxo-OPC6-CoA (R07895, EC 2.3.1.16). Catalysed by acetyl-CoA acyltransferase 1: acaa1.
* OPC4-CoA => trans-2-Enoyl-OPC4-CoA. OPC4-CoA + FAD <=> trans-2-Enoyl-OPC4-CoA + FADH2 (R07896, EC 1.3.3.6). Catalysed by acyl-CoA oxidase: 115178807, acox3, acox1.
* 3-Oxo-OPC4-CoA => (+)-7-Isojasmonic acid CoA. (+)-7-Isojasmonic acid CoA + Acetyl-CoA <=> CoA + 3-Oxo-OPC4-CoA (R07899, EC 2.3.1.16). Catalysed by acetyl-CoA acyltransferase 1: acaa1.
* (9Z,12Z,15Z)-Octadecatrienoic acid => Stearidonic acid. (9Z,12Z,15Z)-Octadecatrienoic acid + Reduced acceptor + Oxygen <=> Stearidonic acid + Acceptor + 2 H2O (R07861, EC 1.14.19.-). Catalysed by acyl-CoA 6-desaturase (Delta-6 desaturase): 115192896, 115192933, 115192934, 115192935.
* Phosphatidylcholine => (9Z,12Z,15Z)-Octadecatrienoic acid. Phosphatidylcholine + H2O <=> 1-Acyl-sn-glycero-3-phosphocholine + (9Z,12Z,15Z)-Octadecatrienoic acid (R07859, EC 3.1.1.4). Catalysed by secretory phospholipase A2: pla2g12b (115155857), 115163411, 115164493, 115164645, 115171168, 115177963, 115178644, 115178659, 115191733, 115198616, 115199994, 115199995, 115202290, 115204156, 115206327, 115208664; phospholipase B1, membrane-associated: 115162797, si:dkey-177p2.18 (115174395), 115174567, 115183108; cytosolic phospholipase A2: pla2g4ab (115158767), 115169910, 115192191, pla2g4f.1 (115193835), 115194414, 115194416, 115194417, 115194418; calcium-independent phospholipase A2: 115147472, 115177739.
